Lysine degradation - Nocardioides coralli
KEGG pathway ncq00310
Organism: Nocardioides coralli (Prokaryotes > Bacteria > Actinomycetota > Nocardioides)
The steps and any description are KEGG's general ones. This genome's genes are matched to them by orthology.
Class: Metabolism > Amino acid metabolism

## Reactions
* 5-Aminopentanoate <=> 5-Oxopentanoate. 5-Aminopentanoate + 2-Oxoglutarate <=> 5-Oxopentanoate + L-Glutamate (R02274, EC 2.6.1.48). Catalysed by 4-aminobutyrate aminotransferase / (S)-3-amino-2-methylpropionate transaminase / 5-aminovalerate transaminase: gabT (K6T13_11410).
* 5-Oxopentanoate <=> Glutarate. 5-Oxopentanoate + NAD+ + H2O <=> Glutarate + NADH + H+ (R02401, EC 1.2.1.20). Catalysed by succinate-semialdehyde dehydrogenase / glutarate-semialdehyde dehydrogenase: K6T13_03945, K6T13_07335, K6T13_16750.
* (S)-2-Hydroxyglutarate => 2-Oxoglutarate. (S)-2-Hydroxyglutarate + Quinone <=> 2-Oxoglutarate + Hydroquinone (R12217, EC 1.1.5.13). Catalysed by (S)-2-hydroxyglutarate dehydrogenase: lhgO (K6T13_00825).
* Glutaryl-CoA => Crotonoyl-CoA. Glutaryl-CoA + Electron-transferring flavoprotein <=> Crotonoyl-CoA + Reduced electron-transferring flavoprotein + CO2 (R02488, EC 1.3.8.6). Catalysed by glutaryl-CoA dehydrogenase: K6T13_01065.
* Crotonoyl-CoA => (S)-3-Hydroxybutanoyl-CoA. (S)-3-Hydroxybutanoyl-CoA <=> Crotonoyl-CoA + H2O (R03026, EC 4.2.1.17). Catalysed by enoyl-CoA hydratase: K6T13_05310, K6T13_06050; 3-hydroxyacyl-CoA dehydrogenase / enoyl-CoA hydratase / 3-hydroxybutyryl-CoA epimerase: K6T13_16635.
* (S)-3-Hydroxybutanoyl-CoA <=> Acetoacetyl-CoA. (S)-3-Hydroxybutanoyl-CoA + NAD+ <=> Acetoacetyl-CoA + NADH + H+ (R01975, EC 1.1.1.35). Catalysed by 3-hydroxyacyl-CoA dehydrogenase / enoyl-CoA hydratase / 3-hydroxybutyryl-CoA epimerase: K6T13_16635.
* Acetoacetyl-CoA => Acetyl-CoA. 2 Acetyl-CoA <=> CoA + Acetoacetyl-CoA (R00238, EC 2.3.1.9). Catalysed by acetyl-CoA C-acetyltransferase: K6T13_02635, K6T13_05965, K6T13_08300, K6T13_12585, K6T13_16640.
* L-Lysine <=> D-Lysine (R00460, EC 5.1.1.10). Catalysed by amino-acid racemase: K6T13_14995, K6T13_16880.
* Enzyme N6-(dihydrolipoyl)lysine => Enzyme N6-(lipoyl)lysine. Enzyme N6-(dihydrolipoyl)lysine + NAD+ <=> Enzyme N6-(lipoyl)lysine + NADH + H+ (R07618, EC 1.8.1.4). Catalysed by dihydrolipoyl dehydrogenase: lpdA (K6T13_04465), lpdA (K6T13_06930).
* L-Lysine <=> (3S)-3,6-Diaminohexanoate (R00461, EC 5.4.3.2). Catalysed by lysine 2,3-aminomutase: K6T13_09115.
* (3S)-3,6-Diaminohexanoate <=> (3S,5S)-3,5-Diaminohexanoate (R03275, EC 5.4.3.3). Catalysed by beta-lysine 5,6-aminomutase alpha subunit: K6T13_09125; beta-lysine 5,6-aminomutase beta subunit: K6T13_09130.
* (3S,5S)-3,5-Diaminohexanoate <=> (S)-5-Amino-3-oxohexanoic acid. (3S,5S)-3,5-Diaminohexanoate + H2O + NAD+ <=> (S)-5-Amino-3-oxohexanoic acid + Ammonia + NADH + H+ (R03349, EC 1.4.1.11). Catalysed by L-erythro-3,5-diaminohexanoate dehydrogenase: K6T13_09120.
* (S)-5-Amino-3-oxohexanoic acid => Acetoacetate + L-3-Aminobutyryl-CoA. (S)-5-Amino-3-oxohexanoic acid + Acetyl-CoA <=> L-3-Aminobutyryl-CoA + Acetoacetate (R10564, EC 2.3.1.247). Catalysed by 3-keto-5-aminohexanoate cleavage enzyme: K6T13_15365.
* L-3-Aminobutyryl-CoA => Crotonoyl-CoA. L-3-Aminobutyryl-CoA <=> Crotonoyl-CoA + Ammonia (R03030, EC 4.3.1.14). Catalysed by 3-aminobutyryl-CoA ammonia-lyase: K6T13_09135.
* D-Lysine <=> (2R,5S)-2,5-Diaminohexanoate (R02852, EC 5.4.3.3). Catalysed by beta-lysine 5,6-aminomutase alpha subunit: K6T13_09125; beta-lysine 5,6-aminomutase beta subunit: K6T13_09130.
* 4-Trimethylammoniobutanal => 4-Trimethylammoniobutanoate. 4-Trimethylammoniobutanal + NAD+ + H2O <=> 4-Trimethylammoniobutanoate + NADH + H+ (R03283, EC 1.2.1.3). Catalysed by aldehyde dehydrogenase (NAD+): K6T13_04415.
